One subsystem of AGORA2 Clostridioides difficile ERR2221225, a genome-scale metabolic model of Clostridioides difficile ERR2221225, version 2.01: 168 reactions and 191 genes (part 2 of 2).

reaction | equation | compartment | EC | gene rule | PMID
Glycine Reversible Transport via Proton Symport | Glycine [extracellular space] + proton [extracellular space] <=> Glycine [cytosol] + proton [cytosol] | several | - | - | -
H2O Transport via Diffusion | Water [extracellular space] <=> Water [cytosol] | several | - | - | -
hydrogen transport | Hydrogen [cytosol] <=> Hydrogen [extracellular space] | several | - | - | -
Heme transport via ABC system | ATP [cytosol] + Water [cytosol] + Protoheme [extracellular space] => ADP [cytosol] + proton [cytosol] + Protoheme [cytosol] + hydrogenphosphate [cytosol] | several | 3.6.3.41 | - | -
hexanesulfonate transport via ABC system | ATP [cytosol] + Water [cytosol] + hexanesulfonate [extracellular space] => ADP [cytosol] + proton [cytosol] + hexanesulfonate [cytosol] + hydrogenphosphate [cytosol] | several | - | (ERR2221225.contigs.RAST.CDS.182 or ERR2221225.contigs.RAST.CDS.3002 or ERR2221225.contigs.RAST.CDS.1786) and (ERR2221225.contigs.RAST.CDS.3003 or ERR2221225.contigs.RAST.CDS.863 or ERR2221225.contigs.RAST.CDS.183) and (ERR2221225.contigs.RAST.CDS.184 or ERR2221225.contigs.RAST.CDS.3004) | -
Mercury (Hg+2) ABC transporter | ATP [cytosol] + Water [cytosol] + Hg2+ [cytosol] => ADP [cytosol] + proton [cytosol] + Hg2+ [extracellular space] + hydrogenphosphate [cytosol] | several | - | ERR2221225.contigs.RAST.CDS.327 or ERR2221225.contigs.RAST.CDS.2889 or ERR2221225.contigs.RAST.CDS.633 | -
L-histidine reversible transport via proton symport | proton [extracellular space] + L-histidine [extracellular space] <=> proton [cytosol] + L-histidine [cytosol] | several | - | - | -
Hypoxanthine Transport | Hypoxanthine [extracellular space] <=> Hypoxanthine [cytosol] | several | - | ERR2221225.contigs.RAST.CDS.3340 or ERR2221225.contigs.RAST.CDS.3553 | -
L-isoleucine reversible transport via proton symport | proton [extracellular space] + L-isoleucine [extracellular space] <=> proton [cytosol] + L-isoleucine [cytosol] | several | - | ERR2221225.contigs.RAST.CDS.1467 or ERR2221225.contigs.RAST.CDS.1641 or ERR2221225.contigs.RAST.CDS.1642 or ERR2221225.contigs.RAST.CDS.3338 | -
Indole-3-propionate transport via proton symport reversible | proton [extracellular space] + Indole-3-propionate [extracellular space] <=> proton [cytosol] + Indole-3-propionate [cytosol] | several | - | - | -
isethionate transport via ABC system | ATP [cytosol] + Water [cytosol] + Isethionic acid [extracellular space] => ADP [cytosol] + proton [cytosol] + Isethionic acid [cytosol] + hydrogenphosphate [cytosol] | several | - | (ERR2221225.contigs.RAST.CDS.3004 or ERR2221225.contigs.RAST.CDS.184) and (ERR2221225.contigs.RAST.CDS.863 or ERR2221225.contigs.RAST.CDS.183 or ERR2221225.contigs.RAST.CDS.3003) and (ERR2221225.contigs.RAST.CDS.3002 or ERR2221225.contigs.RAST.CDS.182 or ERR2221225.contigs.RAST.CDS.1786) | -
Isobutyrate transport via proton symport | proton [extracellular space] + Isobutyrate, 2-Methylpropanoate [extracellular space] <=> proton [cytosol] + Isobutyrate, 2-Methylpropanoate [cytosol] | several | - | - | -
Isocaproate transport via proton symport | proton [extracellular space] + Isocaproate [extracellular space] <=> proton [cytosol] + Isocaproate [cytosol] | several | - | - | -
Isovalerate transport via proton symport | proton [extracellular space] + Isovalerate, 3-Methylbutanoate [extracellular space] <=> proton [cytosol] + Isovalerate, 3-Methylbutanoate [cytosol] | several | - | - | -
Lactose transport via proton symport | proton [extracellular space] + Lactose [extracellular space] <=> proton [cytosol] + Lactose [cytosol] | several | - | ERR2221225.contigs.RAST.CDS.3451 | -
L-cysteate transport via ABC system | L-cysteate(1-) [extracellular space] + ATP [cytosol] + Water [cytosol] => L-cysteate(1-) [cytosol] + ADP [cytosol] + proton [cytosol] + hydrogenphosphate [cytosol] | several | - | (ERR2221225.contigs.RAST.CDS.184 or ERR2221225.contigs.RAST.CDS.3004) and (ERR2221225.contigs.RAST.CDS.182 or ERR2221225.contigs.RAST.CDS.3002 or ERR2221225.contigs.RAST.CDS.1786) and (ERR2221225.contigs.RAST.CDS.3003 or ERR2221225.contigs.RAST.CDS.183 or ERR2221225.contigs.RAST.CDS.863) | -
L-leucine reversible transport via proton symport | proton [extracellular space] + L-leucine [extracellular space] <=> proton [cytosol] + L-leucine [cytosol] | several | - | ERR2221225.contigs.RAST.CDS.1642 or ERR2221225.contigs.RAST.CDS.1641 or ERR2221225.contigs.RAST.CDS.3338 or ERR2221225.contigs.RAST.CDS.1467 | -
L-lysine reversible transport via proton symport | proton [extracellular space] + L-lysine [extracellular space] <=> proton [cytosol] + L-lysine [cytosol] | several | - | - | -
L-Lactate Reversible Transport via Proton Symport | proton [extracellular space] + L-lactate [extracellular space] <=> proton [cytosol] + L-lactate [cytosol] | several | - | - | -
maltohexaose transport via ABC system | ATP [cytosol] + Water [cytosol] + Maltohexaose [extracellular space] => ADP [cytosol] + proton [cytosol] + Maltohexaose [cytosol] + hydrogenphosphate [cytosol] | several | - | ERR2221225.contigs.RAST.CDS.2170 | -
Maltotriose transport via ABC system | ATP [cytosol] + Water [cytosol] + maltotriose [extracellular space] => ADP [cytosol] + proton [cytosol] + maltotriose [cytosol] + hydrogenphosphate [cytosol] | several | 3.6.3 | unknown gene and ERR2221225.contigs.RAST.CDS.2170 and unknown genes | -
maltose transport via ABC system | ATP [cytosol] + Water [cytosol] + Maltose [extracellular space] => ADP [cytosol] + proton [cytosol] + Maltose [cytosol] + hydrogenphosphate [cytosol] | several | 3.6.3.19 | ERR2221225.contigs.RAST.CDS.2170 or (ERR2221225.contigs.RAST.CDS.1885 or ERR2221225.contigs.RAST.CDS.2170) | -
maltose transport via PEP:Pyr PTS | Maltose [extracellular space] + Phosphoenolpyruvate [cytosol] => Maltose 6-phosphate [cytosol] + Pyruvate [cytosol] | several | - | (ERR2221225.contigs.RAST.CDS.3043 or ERR2221225.contigs.RAST.CDS.1940) and unknown gene and ERR2221225.contigs.RAST.CDS.1070 and (ERR2221225.contigs.RAST.CDS.3043 or ERR2221225.contigs.RAST.CDS.1940) | -
D-mannose transport via PEP:Pyr PTS | D-Mannose [extracellular space] + Phosphoenolpyruvate [cytosol] => D-Mannose 6-phosphate [cytosol] + Pyruvate [cytosol] | several | - | (ERR2221225.contigs.RAST.CDS.1240 or ERR2221225.contigs.RAST.CDS.1977 or ERR2221225.contigs.RAST.CDS.534 or ERR2221225.contigs.RAST.CDS.2280) or (ERR2221225.contigs.RAST.CDS.1070 and (ERR2221225.contigs.RAST.CDS.1244 or ERR2221225.contigs.RAST.CDS.2278 or ERR2221225.contigs.RAST.CDS.1982 or ERR2221225.contigs.RAST.CDS.531) and (ERR2221225.contigs.RAST.CDS.1979 or ERR2221225.contigs.RAST.CDS.1981 or ERR2221225.contigs.RAST.CDS.1242 or ERR2221225.contigs.RAST.CDS.2277 or ERR2221225.contigs.RAST.CDS.532) and (ERR2221225.contigs.RAST.CDS.2279 or ERR2221225.contigs.RAST.CDS.533 or ERR2221225.contigs.RAST.CDS.1241 or ERR2221225.contigs.RAST.CDS.1978) and unknown gene) | -
melibiose transport in via symport | proton [extracellular space] + Melibiose [extracellular space] => proton [cytosol] + Melibiose [cytosol] | several | - | - | -
L-methionyl-L-alanine transport via ABC system | ATP [cytosol] + Water [cytosol] + L-methionyl-L-alanine [extracellular space] => ADP [cytosol] + proton [cytosol] + L-methionyl-L-alanine [cytosol] + hydrogenphosphate [cytosol] | several | - | (ERR2221225.contigs.RAST.CDS.3305 or ERR2221225.contigs.RAST.CDS.1440) or (ERR2221225.contigs.RAST.CDS.3309 or ERR2221225.contigs.RAST.CDS.1443) or (ERR2221225.contigs.RAST.CDS.1441 or ERR2221225.contigs.RAST.CDS.3306) or (ERR2221225.contigs.RAST.CDS.3307 or ERR2221225.contigs.RAST.CDS.1442) | -
D-methionine transport via ABC system | ATP [cytosol] + Water [cytosol] + D-Methionine [extracellular space] => ADP [cytosol] + proton [cytosol] + D-Methionine [cytosol] + hydrogenphosphate [cytosol] | several | - | unknown gene and ERR2221225.contigs.RAST.CDS.176 and (ERR2221225.contigs.RAST.CDS.2905 or ERR2221225.contigs.RAST.CDS.175) | -
L-methionine S-oxide transport via ABC system | ATP [cytosol] + Water [cytosol] + L-Methionine Sulfoxide [extracellular space] => ADP [cytosol] + proton [cytosol] + L-Methionine Sulfoxide [cytosol] + hydrogenphosphate [cytosol] | several | - | ERR2221225.contigs.RAST.CDS.176 and (ERR2221225.contigs.RAST.CDS.175 or ERR2221225.contigs.RAST.CDS.2905) and unknown gene | -
L-methionine R-oxide transport via ABC system | ATP [cytosol] + Water [cytosol] + L-methionine-R-sulfoxide [extracellular space] => ADP [cytosol] + proton [cytosol] + L-methionine-R-sulfoxide [cytosol] + hydrogenphosphate [cytosol] | several | - | unknown gene and (ERR2221225.contigs.RAST.CDS.2905 or ERR2221225.contigs.RAST.CDS.175) and ERR2221225.contigs.RAST.CDS.176 | -
L-methionine transport via ABC system | ATP [cytosol] + Water [cytosol] + L-methionine [extracellular space] => ADP [cytosol] + proton [cytosol] + L-methionine [cytosol] + hydrogenphosphate [cytosol] | several | - | ERR2221225.contigs.RAST.CDS.176 and (ERR2221225.contigs.RAST.CDS.2905 or ERR2221225.contigs.RAST.CDS.175) and unknown gene | -
L-methionine reversible transport via proton symport | proton [extracellular space] + L-methionine [extracellular space] <=> proton [cytosol] + L-methionine [cytosol] | several | - | - | -
Menaquinone secretion (menaquinone 7) | Menaquinone 7 [extracellular space] => Menaquinone 7 [cytosol] | several | - | - | -
mannitol transport via PEP:Pyr PTS | D-Mannitol [extracellular space] + Phosphoenolpyruvate [cytosol] => D-Mannitol 1-phosphate [cytosol] + Pyruvate [cytosol] | several | - | (ERR2221225.contigs.RAST.CDS.1751 or ERR2221225.contigs.RAST.CDS.1316) and ERR2221225.contigs.RAST.CDS.1070 and ERR2221225.contigs.RAST.CDS.1753 and (ERR2221225.contigs.RAST.CDS.1753 or ERR2221225.contigs.RAST.CDS.1752) and unknown gene | -
manganese transport in via proton symport | proton [extracellular space] + Mn2+ [extracellular space] => proton [cytosol] + Mn2+ [cytosol] | several | - | - | -
molybdate transport via ABC system | ATP [cytosol] + Water [cytosol] + Molybdate [extracellular space] => ADP [cytosol] + proton [cytosol] + Molybdate [cytosol] + hydrogenphosphate [cytosol] | several | 3.6.3.29 | ERR2221225.contigs.RAST.CDS.1430 | -
MOPS transport via ABC system | ATP [cytosol] + Water [cytosol] + 3-(n-Morpholino)Propanesulfonic Acid [extracellular space] => ADP [cytosol] + proton [cytosol] + 3-(n-Morpholino)Propanesulfonic Acid [cytosol] + hydrogenphosphate [cytosol] | several | - | (ERR2221225.contigs.RAST.CDS.3003 or ERR2221225.contigs.RAST.CDS.183 or ERR2221225.contigs.RAST.CDS.863) and (ERR2221225.contigs.RAST.CDS.3002 or ERR2221225.contigs.RAST.CDS.182 or ERR2221225.contigs.RAST.CDS.1786) and (ERR2221225.contigs.RAST.CDS.3004 or ERR2221225.contigs.RAST.CDS.184) | -
methanesulfonate transport via ABC system (periplasm) | ATP [cytosol] + Water [cytosol] + methanesulfonate [extracellular space] => ADP [cytosol] + proton [cytosol] + methanesulfonate [cytosol] + hydrogenphosphate [cytosol] | several | - | (ERR2221225.contigs.RAST.CDS.184 or ERR2221225.contigs.RAST.CDS.3004) and (ERR2221225.contigs.RAST.CDS.3003 or ERR2221225.contigs.RAST.CDS.183 or ERR2221225.contigs.RAST.CDS.863) and (ERR2221225.contigs.RAST.CDS.1786 or ERR2221225.contigs.RAST.CDS.182 or ERR2221225.contigs.RAST.CDS.3002) | -
Nicotinic acid transport by proton symport reversible | proton [cytosol] + Nicotinate [cytosol] <=> proton [extracellular space] + Nicotinate [extracellular space] | several | - | - | -
Sodium Proton Antiporter (H:Na Is 1:1) | proton [extracellular space] + Sodium [cytosol] <=> proton [cytosol] + Sodium [extracellular space] | several | - | (ERR2221225.contigs.RAST.CDS.2907 or ERR2221225.contigs.RAST.CDS.3559 or ERR2221225.contigs.RAST.CDS.3303 or ERR2221225.contigs.RAST.CDS.3304) or ((ERR2221225.contigs.RAST.CDS.2907 or ERR2221225.contigs.RAST.CDS.3559 or ERR2221225.contigs.RAST.CDS.3304 or ERR2221225.contigs.RAST.CDS.3303) and (ERR2221225.contigs.RAST.CDS.480 or ERR2221225.contigs.RAST.CDS.491)) | -
Transport of Ammonium ion | Ammonium [extracellular space] <=> Ammonium [cytosol] | several | 3.2.1.18 | - | -
O2 transport in via diffusion | O2 [extracellular space] => O2 [cytosol] | several | - | - | -
Octadecanoate transport via proton symport | proton [extracellular space] + octadecanoate (n-C18:0) [extracellular space] => proton [cytosol] + octadecanoate (n-C18:0) [cytosol] | several | - | - | -
phenylacetate transport in via proton symporter | proton [extracellular space] + phenylacetate [extracellular space] <=> proton [cytosol] + phenylacetate [cytosol] | several | - | - | -
Lead (Pb+2) ABC transporter | ATP [cytosol] + Water [cytosol] + Lead [cytosol] => ADP [cytosol] + proton [cytosol] + Lead [extracellular space] + hydrogenphosphate [cytosol] | several | - | ERR2221225.contigs.RAST.CDS.2889 or ERR2221225.contigs.RAST.CDS.327 or ERR2221225.contigs.RAST.CDS.633 | -
L-phenylalanine reversible transport via proton symport | proton [extracellular space] + L-phenylalanine [extracellular space] <=> proton [cytosol] + L-phenylalanine [cytosol] | several | - | - | -
Phenylpyruvate transport in via proton symport reversible | proton [extracellular space] + keto-phenylpyruvate [extracellular space] <=> proton [cytosol] + keto-phenylpyruvate [cytosol] | several | - | - | -
phosphate transport via ABC system | ATP [cytosol] + Water [cytosol] + hydrogenphosphate [extracellular space] => ADP [cytosol] + proton [cytosol] + 2 hydrogenphosphate [cytosol] | several | 3.6.3.27 | ERR2221225.contigs.RAST.CDS.2288 and ERR2221225.contigs.RAST.CDS.2296 and ERR2221225.contigs.RAST.CDS.2295 and ERR2221225.contigs.RAST.CDS.2294 | -
PIt7ir | 3 Sodium [extracellular space] + hydrogenphosphate [extracellular space] => 3 Sodium [cytosol] + hydrogenphosphate [cytosol] | several | - | ERR2221225.contigs.RAST.CDS.2270 or ERR2221225.contigs.RAST.CDS.2459 | -
Pantothenate transport via ECF transporter | ATP [cytosol] + Water [cytosol] + (R)-Pantothenate [extracellular space] => ADP [cytosol] + proton [cytosol] + hydrogenphosphate [cytosol] + (R)-Pantothenate [cytosol] | several | - | - | -
Propionate transport via proton symport reversible | proton [cytosol] + Propionate [cytosol] <=> proton [extracellular space] + Propionate [extracellular space] | several | - | - | -
3-phenylpropionate transport via proton symport, reversible | proton [extracellular space] + Phenylpropanoate [extracellular space] <=> proton [cytosol] + Phenylpropanoate [cytosol] | several | - | - | -
L-proline transport via ABC system | ATP [cytosol] + Water [cytosol] + L-proline [extracellular space] => ADP [cytosol] + proton [cytosol] + hydrogenphosphate [cytosol] + L-proline [cytosol] | several | - | ERR2221225.contigs.RAST.CDS.2347 or ERR2221225.contigs.RAST.CDS.840 | -
L-Proline Reversible Transport via Proton Symport | proton [extracellular space] + L-proline [extracellular space] <=> proton [cytosol] + L-proline [cytosol] | several | - | - | -
Putrescine-ABC transport | ATP [cytosol] + Water [cytosol] + Putrescine [extracellular space] => ADP [cytosol] + proton [cytosol] + hydrogenphosphate [cytosol] + Putrescine [cytosol] | several | 3.6.3.31 | unknown gene and ERR2221225.contigs.RAST.CDS.889 and ERR2221225.contigs.RAST.CDS.890 and unknown genes and ERR2221225.contigs.RAST.CDS.891 and ERR2221225.contigs.RAST.CDS.888 | -
Pyridoxamine transport via ECF transporter | ATP [cytosol] + Water [cytosol] + Pyridoxamine [extracellular space] => ADP [cytosol] + proton [cytosol] + hydrogenphosphate [cytosol] + Pyridoxamine [cytosol] | several | - | - | -
riboflavin transport in via proton symport reversible | proton [extracellular space] + Riboflavin [extracellular space] <=> proton [cytosol] + Riboflavin [cytosol] | several | - | ERR2221225.contigs.RAST.CDS.2131 | -
salicin transport via PEP:Pyr PTS | Phosphoenolpyruvate [cytosol] + Salicin [extracellular space] => Pyruvate [cytosol] + Salicin 6-phosphate [cytosol] | several | - | (ERR2221225.contigs.RAST.CDS.3145 or ERR2221225.contigs.RAST.CDS.1480 or ERR2221225.contigs.RAST.CDS.3126 or ERR2221225.contigs.RAST.CDS.733 or ERR2221225.contigs.RAST.CDS.457) and unknown gene and (ERR2221225.contigs.RAST.CDS.733 or ERR2221225.contigs.RAST.CDS.457 or ERR2221225.contigs.RAST.CDS.1480 or ERR2221225.contigs.RAST.CDS.3145 or ERR2221225.contigs.RAST.CDS.3126) and (ERR2221225.contigs.RAST.CDS.3126 or ERR2221225.contigs.RAST.CDS.3145 or ERR2221225.contigs.RAST.CDS.1480 or ERR2221225.contigs.RAST.CDS.733 or ERR2221225.contigs.RAST.CDS.457) and ERR2221225.contigs.RAST.CDS.1070 | -
D sorbitol transport via PEPPyr PTS | Phosphoenolpyruvate [cytosol] + D-glucitol [extracellular space] => Pyruvate [cytosol] + D-Sorbitol 6-phosphate [cytosol] | several | - | (ERR2221225.contigs.RAST.CDS.1840 or ERR2221225.contigs.RAST.CDS.1529) and ERR2221225.contigs.RAST.CDS.1070 and (ERR2221225.contigs.RAST.CDS.1843 or ERR2221225.contigs.RAST.CDS.1531 or ERR2221225.contigs.RAST.CDS.1530) and unknown gene and (ERR2221225.contigs.RAST.CDS.1532 or ERR2221225.contigs.RAST.CDS.1844) | -
D sorbitol transport in via proton symport | proton [extracellular space] + D-glucitol [extracellular space] <=> proton [cytosol] + D-glucitol [cytosol] | several | - | - | -
L-serine reversible transport via proton symport | proton [extracellular space] + L-serine [extracellular space] <=> proton [cytosol] + L-serine [cytosol] | several | - | - | -
spermidine transport via ABC system | ATP [cytosol] + Water [cytosol] + Spermidine [extracellular space] => ADP [cytosol] + proton [cytosol] + hydrogenphosphate [cytosol] + Spermidine [cytosol] | several | 3.6.3.31 | ERR2221225.contigs.RAST.CDS.888 and ERR2221225.contigs.RAST.CDS.891 and unknown genes and ERR2221225.contigs.RAST.CDS.890 and unknown gene and ERR2221225.contigs.RAST.CDS.889 | -
stachyose transport via ABC system (import) | ATP [cytosol] + Water [cytosol] + Stachyose [extracellular space] => ADP [cytosol] + proton [cytosol] + hydrogenphosphate [cytosol] + Stachyose [cytosol] | several | - | - | -
succinate transport via proton symport | proton [extracellular space] + Succinate [extracellular space] <=> proton [cytosol] + Succinate [cytosol] | several | - | - | -
sucrose transport via PEP:Pyr PTS | Phosphoenolpyruvate [cytosol] + Sucrose [extracellular space] => Pyruvate [cytosol] + Sucrose 6-phosphate [cytosol] | several | 2.7.1.69 | ERR2221225.contigs.RAST.CDS.1070 and ERR2221225.contigs.RAST.CDS.508 and unknown gene and ERR2221225.contigs.RAST.CDS.508 | -
sulfoacetate transport via ABC system | ATP [cytosol] + Water [cytosol] + sulfoacetate [extracellular space] => ADP [cytosol] + proton [cytosol] + hydrogenphosphate [cytosol] + sulfoacetate [cytosol] | several | - | (ERR2221225.contigs.RAST.CDS.3004 or ERR2221225.contigs.RAST.CDS.184) and (ERR2221225.contigs.RAST.CDS.863 or ERR2221225.contigs.RAST.CDS.183 or ERR2221225.contigs.RAST.CDS.3003) and (ERR2221225.contigs.RAST.CDS.182 or ERR2221225.contigs.RAST.CDS.3002 or ERR2221225.contigs.RAST.CDS.1786) | -
sulfate transport via ABC system | ATP [cytosol] + Water [cytosol] + sulfate [extracellular space] => ADP [cytosol] + proton [cytosol] + hydrogenphosphate [cytosol] + sulfate [cytosol] | several | 3.6.3.25 | unknown gene and ERR2221225.contigs.RAST.CDS.1731 and unknown genes | -
taurine transport via ABC system | ATP [cytosol] + Water [cytosol] + Taurine [extracellular space] => ADP [cytosol] + proton [cytosol] + hydrogenphosphate [cytosol] + Taurine [cytosol] | several | 3.6.3.36 | (ERR2221225.contigs.RAST.CDS.184 or ERR2221225.contigs.RAST.CDS.3004) and (ERR2221225.contigs.RAST.CDS.3002 or ERR2221225.contigs.RAST.CDS.182 or ERR2221225.contigs.RAST.CDS.1786) and (ERR2221225.contigs.RAST.CDS.863 or ERR2221225.contigs.RAST.CDS.183 or ERR2221225.contigs.RAST.CDS.3003) | -
Thiamine Transport in via Proton Antiport | proton [cytosol] + Thiamin [extracellular space] <=> proton [extracellular space] + Thiamin [cytosol] | several | - | ERR2221225.contigs.RAST.CDS.2447 | -
L-threonine reversible transport via proton symport | proton [extracellular space] + L-threonine [extracellular space] <=> proton [cytosol] + L-threonine [cytosol] | several | - | - | -
Trimethylamine transport via proton symport, reversible | proton [extracellular space] + trimethylamine [extracellular space] <=> proton [cytosol] + trimethylamine [cytosol] | several | - | - | -
trehalose transport via PEP:Pyr PTS | Phosphoenolpyruvate [cytosol] + Trehalose [extracellular space] => Pyruvate [cytosol] + alpha,alpha-Trehalose 6-phosphate [cytosol] | several | 2.7.1.69 | unknown gene and ERR2221225.contigs.RAST.CDS.455 and ERR2221225.contigs.RAST.CDS.1070 and ERR2221225.contigs.RAST.CDS.455 | -
L-tryptophan reversible transport via proton symport | proton [extracellular space] + L-tryptophan [extracellular space] <=> proton [cytosol] + L-tryptophan [cytosol] | several | - | ERR2221225.contigs.RAST.CDS.2688 | -
L-tyrosine reversible transport via proton symport | proton [extracellular space] + L-tyrosine [extracellular space] <=> proton [cytosol] + L-tyrosine [cytosol] | several | - | - | -
uracil transport in via proton symport | proton [extracellular space] + uracil [extracellular space] => proton [cytosol] + uracil [cytosol] | several | - | ERR2221225.contigs.RAST.CDS.2447 or ERR2221225.contigs.RAST.CDS.3225 | -
L-valine reversible transport via proton symport | proton [extracellular space] + L-valine [extracellular space] <=> proton [cytosol] + L-valine [cytosol] | several | - | ERR2221225.contigs.RAST.CDS.1467 or ERR2221225.contigs.RAST.CDS.3338 or ERR2221225.contigs.RAST.CDS.1641 or ERR2221225.contigs.RAST.CDS.1642 | -
xanthine transport in via proton symport | proton [extracellular space] + Xanthine [extracellular space] => proton [cytosol] + Xanthine [cytosol] | several | - | ERR2221225.contigs.RAST.CDS.3570 or ERR2221225.contigs.RAST.CDS.3571 or ERR2221225.contigs.RAST.CDS.2781 | -
D-Xylose Reversible Transport | aldehydo-D-xylose [extracellular space] <=> aldehydo-D-xylose [cytosol] | several | - | ERR2221225.contigs.RAST.CDS.1398 | -
Major Facilitator (Mfs) Tcdb:2.A.18.6.3 | L-glutamate [extracellular space] + Sodium [extracellular space] => L-glutamate [cytosol] + Sodium [cytosol] | several | - | ERR2221225.contigs.RAST.CDS.3329 or (ERR2221225.contigs.RAST.CDS.3171 or ERR2221225.contigs.RAST.CDS.3482) or ERR2221225.contigs.RAST.CDS.2480 | -
Y+Lat2 Utilized Transport | L-arginine [extracellular space] + Ornithine [cytosol] <=> L-arginine [cytosol] + Ornithine [extracellular space] | several | - | ERR2221225.contigs.RAST.CDS.3129 or ERR2221225.contigs.RAST.CDS.2438 | -
Major Facilitator(MFS) TCDB:2.A.1.14.6 | Chloride [extracellular space] <=> Chloride [cytosol] | several | - | ERR2221225.contigs.RAST.CDS.193 or ERR2221225.contigs.RAST.CDS.343 or ERR2221225.contigs.RAST.CDS.243 | -
Copper transport via ABC system | ATP [cytosol] + Cu2+ [extracellular space] + Water [cytosol] => ADP [cytosol] + Cu2+ [cytosol] + proton [cytosol] + hydrogenphosphate [cytosol] | several | 3.6.3.4 | ERR2221225.contigs.RAST.CDS.2889 or ERR2221225.contigs.RAST.CDS.327 or ERR2221225.contigs.RAST.CDS.633 | -
Copper export via ATPase | ATP [cytosol] + Cu2+ [cytosol] + Water [cytosol] => ADP [cytosol] + Cu2+ [extracellular space] + proton [cytosol] + hydrogenphosphate [cytosol] | several | 3.6.3, 3.6.3.4 | ERR2221225.contigs.RAST.CDS.2889 or ERR2221225.contigs.RAST.CDS.327 or ERR2221225.contigs.RAST.CDS.633 | -
H+/K+ Gastric/Non-Gastric P-ATPase And ABC ATPase | ATP [cytosol] + Water [cytosol] + potassium [extracellular space] => ADP [cytosol] + proton [extracellular space] + potassium [cytosol] + hydrogenphosphate [cytosol] | several | 3.6.3.10, 3.6.3.12 | ERR2221225.contigs.RAST.CDS.2842 or ERR2221225.contigs.RAST.CDS.2841 or ERR2221225.contigs.RAST.CDS.2843 | -
potassium transport via uniport reversible (facilitated diffusion) | potassium [extracellular space] <=> potassium [cytosol] | several | - | - | -
potassium proton antiporter irreversible | proton [extracellular space] + potassium [cytosol] => proton [cytosol] + potassium [extracellular space] | several | - | ERR2221225.contigs.RAST.CDS.1600 or ERR2221225.contigs.RAST.CDS.1599 | -
Zinc transport out via antiport | proton [extracellular space] + potassium [extracellular space] + Zinc [cytosol] <=> proton [cytosol] + potassium [cytosol] + Zinc [extracellular space] | several | - | - | -
magnesium transport via ABC system | ATP [cytosol] + Water [cytosol] + magnesium [extracellular space] => ADP [cytosol] + proton [cytosol] + magnesium [cytosol] + hydrogenphosphate [cytosol] | several | 3.6.3.2 | - | -
magnesium transport in/out via permease (no H+) | magnesium [cytosol] <=> magnesium [extracellular space] | several | - | ERR2221225.contigs.RAST.CDS.2571 | -
D-ribose transport out via ABC system | ATP [cytosol] + Water [cytosol] + D-ribose [cytosol] => ADP [cytosol] + proton [cytosol] + hydrogenphosphate [cytosol] + D-ribose [extracellular space] | several | - | unknown gene and (ERR2221225.contigs.RAST.CDS.2837 or ERR2221225.contigs.RAST.CDS.1963) and (ERR2221225.contigs.RAST.CDS.2836 or ERR2221225.contigs.RAST.CDS.1964) and (ERR2221225.contigs.RAST.CDS.2838 or ERR2221225.contigs.RAST.CDS.1965) | -
D-ribose transport via ABC system | ATP [cytosol] + Water [cytosol] + D-ribose [extracellular space] => ADP [cytosol] + proton [cytosol] + hydrogenphosphate [cytosol] + D-ribose [cytosol] | several | 3.6.3.17 | (ERR2221225.contigs.RAST.CDS.2838 or ERR2221225.contigs.RAST.CDS.1965) and (ERR2221225.contigs.RAST.CDS.2836 or ERR2221225.contigs.RAST.CDS.1964) and (ERR2221225.contigs.RAST.CDS.2837 or ERR2221225.contigs.RAST.CDS.1963) and unknown gene | -

Subsystem: Transport, extracellular